DTTP biosynthesis in Phytopseudomonas flavescens

Class: Pyrimidine metabolism. Proteins placed by automatic annotation (unreviewed entries).

Member: thymidylate synthase (EC 2.1.1.45). Genes: thyA (FHR27_004439, A0A7Z0BSC9)
  dUMP + (6R)-5,10-methylene-5,6,7,8-tetrahydrofolate = 7,8-dihydrofolate + dTMP [RHEA:12104]
